A KEGG organism pathway
Organism: Strigops habroptila (Kakapo) (Eukaryotes > Animals > Birds > Psittaciformes)
Genes are placed on KEGG's reference pathway by orthology. The organism may not use every step.

## Genes
MCM5 (115604684): LOW QUALITY PROTEIN: DNA replication licensing factor MCM5 [K02209; EC 5.6.2.3]
MCM4 (115600636): DNA replication licensing factor MCM4 [K02212; EC 5.6.2.3]
POLA1 (115603916): DNA polymerase alpha subunit A [K02320; EC 2.7.7.7]
POLA2 (115603499): DNA polymerase alpha subunit B [K02321]
POLE (115614675): DNA polymerase epsilon subunit 1 [K02324; EC 2.7.7.7]
POLE2 (115606693): DNA polymerase epsilon subunit 2 [K02325; EC 2.7.7.7]
POLE3 (115617085): DNA polymerase epsilon subunit 3 [K02326; EC 2.7.7.7]
POLD2 (115618435): DNA polymerase delta subunit 2 [K02328]
MCM2 (115614685): DNA replication licensing factor MCM2 [K02540; EC 5.6.2.3]
MCM3 (115609770): DNA replication licensing factor MCM3 [K02541; EC 5.6.2.3]
MCM6 (115608686): DNA replication licensing factor MCM6 [K02542; EC 5.6.2.3]
PRIM1 (115618709): DNA primase small subunit [K02684; EC 2.7.7.102]
PRIM2 (115609839): DNA primase large subunit [K02685]
SSBP1 (115605936): LOW QUALITY PROTEIN: single-stranded DNA-binding protein, mitochondrial [K03111]
RNASEH1 (115610015): ribonuclease HI [K03469; EC 3.1.26.4]
POLD3 (115604254): DNA polymerase delta subunit 3 [K03504]
POLE4 (115618142): DNA polymerase epsilon subunit 4 [K03506; EC 2.7.7.7]
FEN1 (115606972): flap endonuclease 1 [K04799; EC 3.1.-.-]
PCNA (115618387): proliferating cell nuclear antigen [K04802]
RPA1 (115601872): replication protein A 70 kDa DNA-binding subunit [K07466]
RPA2 (115615933): replication factor A2 [K10739]
RPA3 (115619521): replication factor A3 [K10740]
DNA2 (115608172): DNA replication ATP-dependent helicase/nuclease Dna2 [K10742; EC 5.6.2.3, 3.1.-.-]
RNASEH2B (115603787): ribonuclease H2 subunit B [K10744]
RNASEH2C (115603493): ribonuclease H2 subunit C [K10745]
RFC1 (115611046): replication factor C subunit 1 [K10754]
RFC2 (115601852): replication factor C subunit 2 [K10755]
RFC4 (115611530): replication factor C subunit 4 [K10755]
RFC3 (115604210): replication factor C subunit 3 [K10756]
RFC5 (115614081): replication factor C subunit 5 [K10756]

Name of this pathway: DNA replication - Strigops habroptila (Kakapo)
KEGG pathway shab03030
Class: Genetic Information Processing > Replication and repair
